Pathway: Carotenoid biosynthesis - Tunicatimonas pelagia
KEGG pathway tpel00906
Organism: Tunicatimonas pelagia (Prokaryotes > Bacteria > Bacteroidota > Tunicatimonas)
Derived from the reference map by orthology, which does not show that the pathway is active here.
Class: Metabolism > Metabolism of terpenoids and polyketides

Astaxanthin biosynthesis, beta-carotene => astaxanthin (module M01044, complete in this genome):
(1) beta-Carotene => Echinenone. beta-Carotene + 2 Reduced acceptor + 2 Oxygen <=> Echinenone + 2 Acceptor + 3 H2O (R05345, EC 1.14.99.63). Catalysed by beta-carotene/zeaxanthin 4-ketolase: P0M28_27955.
(2) Echinenone => Canthaxanthin. Echinenone + 2 Reduced acceptor + 2 Oxygen <=> Canthaxanthin + 2 Acceptor + 3 H2O (R07563, EC 1.14.99.63). Catalysed by beta-carotene/zeaxanthin 4-ketolase: P0M28_27955.
(3) Canthaxanthin => Phoenicoxanthin. Canthaxanthin + 2 Reduced ferredoxin + H+ + Oxygen <=> Phoenicoxanthin + 2 Oxidized ferredoxin + H2O (R07568, EC 1.14.15.24). Catalysed by beta-carotene 3-hydroxylase: P0M28_27985.
(4) Phoenicoxanthin => Astaxanthin. Phoenicoxanthin + 2 Reduced ferredoxin + H+ + Oxygen <=> Astaxanthin + 2 Oxidized ferredoxin + H2O (R07572, EC 1.14.15.24). Catalysed by beta-carotene 3-hydroxylase: P0M28_27985.

Zeaxanthin biosynthesis, lycopene => beta-carotene => zeaxanthin (module M01045, complete in this genome):
(1) Lycopene <=> gamma-Carotene (R05341, EC 5.5.1.19). Catalysed by lycopene beta-cyclase: P0M28_28145.
(2) gamma-Carotene <=> beta-Carotene (R03824, EC 5.5.1.19). Catalysed by lycopene beta-cyclase: P0M28_28145.
(3) beta-Carotene => beta-Cryptoxanthin. beta-Carotene + 2 Reduced ferredoxin + H+ + Oxygen <=> beta-Cryptoxanthin + 2 Oxidized ferredoxin + H2O (R07558, EC 1.14.15.24). Catalysed by beta-carotene 3-hydroxylase: P0M28_27985.
(4) beta-Cryptoxanthin => Zeaxanthin. beta-Cryptoxanthin + 2 Reduced ferredoxin + H+ + Oxygen <=> Zeaxanthin + 2 Oxidized ferredoxin + H2O (R07559, EC 1.14.15.24). Catalysed by beta-carotene 3-hydroxylase: P0M28_27985.

Lutein biosynthesis, plants, lycopene => lutein (module M01040, partly present):
(1) Lycopene => delta-Carotene. Reaction R06963. No gene is listed for this step.
(2) delta-Carotene <=> alpha-Carotene (R06962, EC 5.5.1.19). Catalysed by lycopene beta-cyclase: P0M28_28145.
(3) alpha-Carotene => Zeinoxanthin. alpha-Carotene + 2 Reduced ferredoxin + H+ + Oxygen <=> Zeinoxanthin + 2 Oxidized ferredoxin + H2O (R07530, EC 1.14.15.24). Catalysed by beta-carotene 3-hydroxylase: P0M28_27985.
(4) Zeinoxanthin => Lutein. Reaction R07531. No gene is listed for this step.

Further reactions:
  15-cis-Phytoene => all-trans-Phytofluene. 15-cis-Phytoene + Acceptor <=> all-trans-Phytofluene + Reduced acceptor (R09692, EC 1.3.99.28, 1.3.99.29, 1.3.99.31). Catalysed by phytoene desaturase: crtI (P0M28_27970).
  all-trans-Phytofluene => all-trans-zeta-Carotene. all-trans-Phytofluene + Acceptor <=> all-trans-zeta-Carotene + Reduced acceptor (R04787, EC 1.3.99.28, 1.3.99.29, 1.3.99.31). Catalysed by phytoene desaturase: crtI.
  all-trans-zeta-Carotene => all-trans-Neurosporene. all-trans-zeta-Carotene + Reduced acceptor + Oxygen <=> all-trans-Neurosporene + 2 H2O + Acceptor (R04798, EC 1.3.99.26, 1.3.99.28, 1.3.99.31). Catalysed by phytoene desaturase: crtI.
  all-trans-Neurosporene => Lycopene. all-trans-Neurosporene + Reduced acceptor + Oxygen <=> Lycopene + Acceptor + 2 H2O (R04800, EC 1.3.99.26, 1.3.99.31). Catalysed by phytoene desaturase: crtI.
  4,4'-Diaponeurosporen-4-al => 4,4'-Diaponeurosporenic acid. 4,4'-Diaponeurosporen-4-al + Reduced acceptor + Oxygen <=> 4,4'-Diaponeurosporenic acid + Acceptor + H2O (R09728, EC 1.2.99.-). Catalysed by diapolycopene oxygenase: crtI (P0M28_13935).
  all-trans-Neurosporene <=> beta-Zeacarotene (R04801, EC 5.5.1.19). Catalysed by lycopene beta-cyclase: P0M28_28145.
  beta-Zeacarotene <=> 7,8-Dihydro-beta-carotene (R07856, EC 5.5.1.19). Catalysed by lycopene beta-cyclase: P0M28_28145.
  4,4'-Diaponeurosporene => 4,4'-Diaponeurosporenic acid. 4,4'-Diaponeurosporene + 3 Reduced acceptor + 3 Oxygen <=> 4,4'-Diaponeurosporenic acid + 3 Acceptor + 4 H2O (R07654). Catalysed by diapolycopene oxygenase: crtI.
  4,4'-Diapolycopene => 4,4'-Diapolycopenedial. 4,4'-Diapolycopene + 4 Reduced acceptor + 4 Oxygen <=> 4,4'-Diapolycopenedial + 4 Acceptor + 6 H2O (R09671, EC 1.14.99.44). Catalysed by diapolycopene oxygenase: crtI.
  (3R,2'S)-Myxol 2'-alpha-L-fucoside => (3S,2'S)-4-Ketomyxol 2'-alpha-L-fucoside. (3R,2'S)-Myxol 2'-alpha-L-fucoside + 2 Reduced acceptor + 2 Oxygen <=> (3S,2'S)-4-Ketomyxol 2'-alpha-L-fucoside + 2 Acceptor + 3 H2O (R07557, EC 1.14.99.64). Catalysed by beta-carotene/zeaxanthin 4-ketolase: P0M28_27955.
  alpha-Cryptoxanthin => Lutein. alpha-Cryptoxanthin + 2 Reduced ferredoxin + H+ + Oxygen <=> Lutein + 2 Oxidized ferredoxin + H2O (R07851, EC 1.14.15.24). Catalysed by beta-carotene 3-hydroxylase: P0M28_27985.
  Echinenone => 3'-Hydroxyechinenone. Echinenone + 2 Reduced ferredoxin + H+ + Oxygen <=> 3'-Hydroxyechinenone + 2 Oxidized ferredoxin + H2O (R07561, EC 1.14.15.24). Catalysed by beta-carotene 3-hydroxylase: P0M28_27985.
  3'-Hydroxyechinenone => Phoenicoxanthin. 3'-Hydroxyechinenone + 2 Reduced acceptor + 2 Oxygen <=> Phoenicoxanthin + 2 Acceptor + 3 H2O (R07566, EC 1.14.99.64). Catalysed by beta-carotene/zeaxanthin 4-ketolase: P0M28_27955.
  3'-Hydroxyechinenone => Adonixanthin. 3'-Hydroxyechinenone + 2 Reduced ferredoxin + H+ + Oxygen <=> Adonixanthin + 2 Oxidized ferredoxin + H2O (R07569, EC 1.14.15.24). Catalysed by beta-carotene 3-hydroxylase: P0M28_27985.
  Adonixanthin => Astaxanthin. Adonixanthin + 2 Reduced acceptor + 2 Oxygen <=> Astaxanthin + 2 Acceptor + 3 H2O (R07573, EC 1.14.99.64). Catalysed by beta-carotene/zeaxanthin 4-ketolase: P0M28_27955.
  Echinenone => 3-Hydroxyechinenone. Echinenone + 2 Reduced ferredoxin + H+ + Oxygen <=> 3-Hydroxyechinenone + 2 Oxidized ferredoxin + H2O (R07562, EC 1.14.15.24). Catalysed by beta-carotene 3-hydroxylase: P0M28_27985.
  3-Hydroxyechinenone => Phoenicoxanthin. 3-Hydroxyechinenone + 2 Reduced acceptor + 2 Oxygen <=> Phoenicoxanthin + 2 Acceptor + 3 H2O (R07567, EC 1.14.99.63). Catalysed by beta-carotene/zeaxanthin 4-ketolase: P0M28_27955.
  3-Hydroxyechinenone => Adonixanthin. 3-Hydroxyechinenone + 2 Reduced ferredoxin + H+ + Oxygen <=> Adonixanthin + 2 Oxidized ferredoxin + H2O (R07570, EC 1.14.15.24). Catalysed by beta-carotene 3-hydroxylase: P0M28_27985.
  Zeaxanthin => Adonixanthin. Zeaxanthin + 2 Reduced acceptor + 2 Oxygen <=> Adonixanthin + 2 Acceptor + 3 H2O (R07571, EC 1.14.99.64). Catalysed by beta-carotene/zeaxanthin 4-ketolase: P0M28_27955.
  beta-Cryptoxanthin => 3'-Hydroxyechinenone. beta-Cryptoxanthin + 2 Reduced acceptor + 2 Oxygen <=> 3'-Hydroxyechinenone + 2 Acceptor + 3 H2O (R07564, EC 1.14.99.63). Catalysed by beta-carotene/zeaxanthin 4-ketolase: P0M28_27955.
  beta-Cryptoxanthin => 3-Hydroxyechinenone. beta-Cryptoxanthin + 2 Reduced acceptor + 2 Oxygen <=> 3-Hydroxyechinenone + 2 Acceptor + 3 H2O (R07565, EC 1.14.99.64). Catalysed by beta-carotene/zeaxanthin 4-ketolase: P0M28_27955.

Modules complete in this genome:
  Astaxanthin biosynthesis, beta-carotene => astaxanthin (M01044)
  Zeaxanthin biosynthesis, lycopene => beta-carotene => zeaxanthin (M01045)
